phaeogem Pylaiella littoralis: glycine cleavage
Organism: Pylaiella littoralis
3 reactions and 11 genes.

reaction | equation | compartment | EC | gene rule | PMID
GCVP-RXN: P-protein | glycine + a [glycine-cleavage complex H protein] N6-[(R)-lipoyl]-L-lysine + H+ ⇌ a [glycine-cleavage complex H protein] N6-aminomethyldihydrolipoyl-L-lysine + CO2 | cytosol | - | (P_littoralis_Contig258_58_1) or (P_littoralis_Contig53_115_5) or (P_littoralis_Contig627_32_1) or (P_littoralis_Contig125_67_2) | -
GCVT-RXN: S-aminomethyldihydrolipoylprotein:(6S)-tetrahydrofolate aminomethyltransferase (ammonia-forming) | a [glycine-cleavage complex H protein] N6-aminomethyldihydrolipoyl-L-lysine + a tetrahydrofolate ⇌ a [glycine-cleavage complex H protein] N6-dihydrolipoyl-L-lysine + a 5,10-methylenetetrahydrofolate + ammonium | cytosol | - | (P_littoralis_Contig237_51_1) or (P_littoralis_Contig71_158_3) or (P_littoralis_Contig77_87_4) or (P_littoralis_Contig77_87_1 and P_littoralis_Contig77_87_4) or (P_littoralis_Contig77_87_1) | -
RXN-8629 | a [glycine-cleavage complex H protein] N6-dihydrolipoyl-L-lysine + NAD+ ⇌ a [glycine-cleavage complex H protein] N6-[(R)-lipoyl]-L-lysine + NADH + H+ | cytosol | - | (P_littoralis_Contig15_174_1) or (P_littoralis_Contig627_32_1) or (P_littoralis_Contig57_172_1) or (P_littoralis_Contig332_42_2) | -